Vitamin B12 metabolism in Parvibacter caecicola NM48 B13
Subsystem of AGORA2 Parvibacter caecicola NM48 B13, a genome-scale metabolic model of Parvibacter caecicola NM48 B13, version 2.01. It holds 6 reactions.
Reactions are grouped by the subsystem they have in other AGORA2 strains.

1. Cobinamide adenyltransferase, EC 2.5.1.17
   ATP + Cobinamide + H+ <-> Adenosyl cobinamide + triphosphate(5-)  (cytoplasm)
   MetaNetX MNXR81868

2. Adenosyl cobinamide kinase, EC 2.7.1.156
   Adenosyl cobinamide + ATP -> Adenosyl cobinamide phosphate + ADP + H+  (cytoplasm)
   MetaNetX MNXR81559

3. Adenosyl cobinamide phosphate guanyltransferase, EC 2.7.1.156
   Adenosyl cobinamide phosphate + GTP + H+ -> Adenosine-GDP-cobinamide + Diphosphate  (cytoplasm)
   MetaNetX MNXR356

4. Adenosylcobalamin 5-phosphate synthase, EC 3.1.3.73
   Adenosine-GDP-cobinamide + N1-(alpha-D-ribosyl)-5,6-dimethylbenzimidazole -> Adenosylcobalamin + GMP + H+  (cytoplasm)
   MetaNetX MNXR81563

5. Oxygen Independent coproporphyrinogen-III oxidase, EC 1.3.99.22
   2 S-Adenosyl-L-methionine + Coproporphyrinogen III -> 2 CO2 + 2 5-Deoxyadenosine + 2 L-methionine + Protoporphyrinogen IX  (cytoplasm)
   MetaNetX MNXR1273

6. alpha-ribazole 5-phosphate phosphatase, EC 3.1.3.-
   N1-(5-Phospho-alpha-D-ribosyl)-5,6-dimethylbenzimidazole + H2O -> phosphate + N1-(alpha-D-ribosyl)-5,6-dimethylbenzimidazole  (cytoplasm)
   MetaNetX MNXR4671